Galactarate degradation in Escherichia coli S88

Class: Carbohydrate acid metabolism. Proteins placed by automatic annotation (unreviewed entries).

Sub-pathway: D-glycerate from galactarate
Step 1 of 3: galactarate dehydratase (EC 4.2.1.42). Genes: garD (ECS88_3516, B7MB53)
  galactarate = 5-dehydro-4-deoxy-D-glucarate + H2O [RHEA:16005]
Step 3 of 3: 2-hydroxy-3-oxopropionate reductase (EC 1.1.1.60). Genes: garR (ECS88_3513, B7MB50)
  (R)-glycerate + NADP(+) = 2-hydroxy-3-oxopropanoate + NADPH + H(+) [RHEA:18841]
  (R)-glycerate + NAD(+) = 2-hydroxy-3-oxopropanoate + NADH + H(+) [RHEA:18845]
